L-phenylalanine biosynthesis in Halothiobacillus neapolitanus c2

Class: Amino-acid biosynthesis. Proteins placed by automatic annotation (unreviewed entries).

Sub-pathway: phenylpyruvate from prephenate
Step 1 of 1: prephenate dehydratase (EC 4.2.1.51); chorismate mutase (EC 5.4.99.5). Genes: Hneap_1336 (D0L0E7)
  prephenate + H(+) = 3-phenylpyruvate + CO2 + H2O [RHEA:21648]
  chorismate = prephenate [RHEA:13897]
